# Gardnerella leopoldii Marseille-Q9225

Carbohydrate-active enzymes of this genome, by CAZy family (locus or protein name [GenBank protein]).
Taxonomy ID: 2792978
Lineage: cellular organisms; Bacteria; Bacillati; Actinomycetota; Actinomycetes; Bifidobacteriales; Bifidobacteriaceae; Gardnerella
Glycoside Hydrolases (GH) in 14 proteins; GlycosylTransferases (GT) in 13 proteins; Carbohydrate-Binding Modules (CBM) in 7 proteins

GH3 (1): ACMWDT_01105 [XOK52079.1]
GH13 (4): ACMWDT_04010 [XOK51540.1]; ACMWDT_03015 [XOK52399.1]; ACMWDT_01120 [XOK52416.1]; ACMWDT_04165 [XOK51567.1]
GH13+CBM25+CBM41+CBM41+CBM48+GH13 (1): ACMWDT_01115 (PulA) [XOK52081.1]
GH25 (1): ACMWDT_04655 [XOK51656.1]
GH31 (1): ACMWDT_04195 [XOK51572.1]
GH77 (2): ACMWDT_02730 (MalQ) [XOK52353.1]; ACMWDT_04140 (MalQ) [XOK51562.1]
GHnc (1): ACMWDT_02215 [XOK52261.1]
GT2 (5): ACMWDT_04690 [XOK51663.1]; ACMWDT_04685 [XOK51662.1]; ACMWDT_00200 [XOK51912.1]; ACMWDT_04705 [XOK51666.1]; ACMWDT_04860 [XOK52469.1]
GT4 (1): ACMWDT_02005 [XOK52437.1]
GT28 (1): ACMWDT_05035 [XOK51722.1]
GT35 (1): ACMWDT_03810 [XOK51506.1]
GT51 (2): ACMWDT_04245 [XOK51582.1]; ACMWDT_02460 [XOK52302.1]
GT119 (2): ACMWDT_05030 [XOK52473.1]; ACMWDT_03760 [XOK51496.1]
GTnc (1): ACMWDT_01215 (fragment) [XOK52095.1]
CBM48+GH13 (3): ACMWDT_04145 (PulA) [XOK51563.1]; ACMWDT_01065 (GlgX) [XOK52071.1]; ACMWDT_01180 (GlgB) [XOK52088.1]
CBM50 (1): ACMWDT_01285 [XOK52104.1]